Organism: Trifolium pratense
Source: MapMan bin assignment (PLAZA 5.0)

Genes assigned to this bin (1):
- TPR.G3591

MapMan bin: Cellular respiration > oxidative phosphorylation > NADH dehydrogenase complex > module Q (electron output) > component NQO6/PSST
Identifier: 2.4.1.2.3
Parent bin: Cellular respiration > oxidative phosphorylation > NADH dehydrogenase complex > module Q (electron output)
